Pathway: Vitamin B6 metabolism - Hymenobacter sublimis
KEGG pathway hsb00750
Organism: Hymenobacter sublimis (Prokaryotes > Bacteria > Bacteroidota > Hymenobacter)
The steps and any description are KEGG's general ones. This genome's genes are matched to them by orthology.
Class: Metabolism > Metabolism of cofactors and vitamins

## Reactions
  2-Oxo-3-hydroxy-4-phosphobutanoate <=> O-Phospho-4-hydroxy-L-threonine. O-Phospho-4-hydroxy-L-threonine + 2-Oxoglutarate <=> 2-Oxo-3-hydroxy-4-phosphobutanoate + L-Glutamate (R05085, EC 2.6.1.52). Catalysed by phosphoserine aminotransferase: MWH26_07290.
  3-Amino-2-oxopropyl phosphate => Pyridoxine phosphate. 3-Amino-2-oxopropyl phosphate + 1-Deoxy-D-xylulose 5-phosphate <=> Pyridoxine phosphate + Orthophosphate + 2 H2O (R05838, EC 2.6.99.2). Catalysed by pyridoxine 5-phosphate synthase: MWH26_00520.
  Pyridoxine phosphate => Pyridoxal phosphate. Pyridoxine phosphate + Oxygen <=> Hydrogen peroxide + Pyridoxal phosphate (R00278, EC 1.4.3.5). Catalysed by pyridoxamine 5'-phosphate oxidase: pdxH (MWH26_08545).
  O-Phospho-4-hydroxy-L-threonine => 4-Hydroxy-L-threonine. O-Phospho-4-hydroxy-L-threonine + H2O <=> 4-Hydroxy-L-threonine + Orthophosphate (R05086, EC 4.2.3.1). Catalysed by threonine synthase: MWH26_02195, thrC (MWH26_17550).
  Pyridoxine <=> Pyridoxal. Pyridoxine + NADP+ <=> Pyridoxal + NADPH + H+ (R01708, EC 1.1.1.65). Catalysed by pyridoxine 4-dehydrogenase: MWH26_07840, MWH26_09070.
  Pyridoxine <=> Pyridoxal. Pyridoxine + Oxygen <=> Pyridoxal + Hydrogen peroxide (R01711, EC 1.4.3.5). Catalysed by pyridoxamine 5'-phosphate oxidase: pdxH.
  Pyridoxamine phosphate => Pyridoxal phosphate. Pyridoxamine phosphate + H2O + Oxygen <=> Pyridoxal phosphate + Ammonia + Hydrogen peroxide (R00277, EC 1.4.3.5). Catalysed by pyridoxamine 5'-phosphate oxidase: pdxH.
  Pyridoxamine <=> Pyridoxal. Pyridoxamine + H2O + Oxygen <=> Pyridoxal + Ammonia + Hydrogen peroxide (R01710, EC 1.4.3.5). Catalysed by pyridoxamine 5'-phosphate oxidase: pdxH.

## Compounds on the reference map, across all species
Pyridoxal phosphate; L-Glutamine; D-Ribose 5-phosphate; D-Glyceraldehyde 3-phosphate; Succinate semialdehyde; Pyridoxal; Glycolaldehyde; D-Erythrose 4-phosphate; Pyridoxine; Pyridoxamine; Pyridoxine phosphate; Pyridoxamine phosphate; 4-Pyridoxate; 4-Pyridoxolactone; 2-(Acetamidomethylene)succinate; 3-Hydroxy-2-methylpyridine-5-carboxylate; 4-Phospho-D-erythronate; 2-(Hydroxymethyl)-4-oxobutanoate; 3-Hydroxy-2-methylpyridine-4,5-dicarboxylate; 2-(Hydroxymethyl)-3-(acetamidomethylene)succinate; 3-Hydroxy-4-hydroxymethyl-2-methylpyridine-5-carboxylate; 2-Methyl-3-hydroxy-5-formylpyridine-4-carboxylate; Isopyridoxal; 5-Pyridoxolactone; 2-Oxo-3-hydroxy-4-phosphobutanoate; O-Phospho-4-hydroxy-L-threonine; 4-Hydroxy-L-threonine; 2-Amino-3-oxo-4-phosphonooxybutyrate; 3-Amino-2-oxopropyl phosphate

## Related pathways
  Glycolysis / Gluconeogenesis; Pentose phosphate pathway; Glyoxylate and dicarboxylate metabolism; Butanoate metabolism; Thiamine metabolism
